Fatty acid biosynthesis - Natrinema sp. J7-2
KEGG pathway nat00061
Organism: Natrinema sp. J7-2 (Prokaryotes > Archaea > Methanobacteriota > Natrinema)
Genes are placed on KEGG's reference pathway by orthology. The organism may not use every step.
Only part of this genome's gene assignments is listed here.
Class: Metabolism > Lipid metabolism

Reactions
- Acetoacetyl-[acp] <=> (3R)-3-Hydroxybutanoyl-[acyl-carrier protein]. (3R)-3-Hydroxybutanoyl-[acyl-carrier protein] + NADP+ <=> Acetoacetyl-[acp] + NADPH + H+ (R04533, EC 1.1.1.100). Catalysed by 3-oxoacyl-[acyl-carrier protein] reductase: NJ7G_0905, NJ7G_1491, NJ7G_1613, NJ7G_2417, NJ7G_3571, NJ7G_4371.
- 3-Oxohexanoyl-[acp] <=> (3R)-3-Hydroxyhexanoyl-[acyl-carrier protein]. (3R)-3-Hydroxyhexanoyl-[acyl-carrier protein] + NADP+ <=> 3-Oxohexanoyl-[acp] + NADPH + H+ (R04953, EC 1.1.1.100). Catalysed by 3-oxoacyl-[acyl-carrier protein] reductase: NJ7G_0905, NJ7G_1491, NJ7G_1613, NJ7G_2417, NJ7G_3571, NJ7G_4371.
- 3-Oxooctanoyl-[acp] <=> (3R)-3-Hydroxyoctanoyl-[acyl-carrier protein]. (3R)-3-Hydroxyoctanoyl-[acyl-carrier protein] + NADP+ <=> 3-Oxooctanoyl-[acp] + NADPH + H+ (R04536, EC 1.1.1.100). Catalysed by 3-oxoacyl-[acyl-carrier protein] reductase: NJ7G_0905, NJ7G_1491, NJ7G_1613, NJ7G_2417, NJ7G_3571, NJ7G_4371.
- 3-Oxodecanoyl-[acp] <=> (3R)-3-Hydroxydecanoyl-[acyl-carrier protein]. (3R)-3-Hydroxydecanoyl-[acyl-carrier protein] + NADP+ <=> 3-Oxodecanoyl-[acp] + NADPH (R04534, EC 1.1.1.100). Catalysed by 3-oxoacyl-[acyl-carrier protein] reductase: NJ7G_0905, NJ7G_1491, NJ7G_1613, NJ7G_2417, NJ7G_3571, NJ7G_4371.
- 3-Oxododecanoyl-[acp] <=> (3R)-3-Hydroxydodecanoyl-[acyl-carrier protein]. (3R)-3-Hydroxydodecanoyl-[acyl-carrier protein] + NADP+ <=> 3-Oxododecanoyl-[acp] + NADPH + H+ (R04964, EC 1.1.1.100). Catalysed by 3-oxoacyl-[acyl-carrier protein] reductase: NJ7G_0905, NJ7G_1491, NJ7G_1613, NJ7G_2417, NJ7G_3571, NJ7G_4371.
- 3-Oxotetradecanoyl-[acp] <=> (3R)-3-Hydroxytetradecanoyl-[acyl-carrier protein]. (3R)-3-Hydroxytetradecanoyl-[acyl-carrier protein] + NADP+ <=> 3-Oxotetradecanoyl-[acp] + NADPH + H+ (R04566, EC 1.1.1.100). Catalysed by 3-oxoacyl-[acyl-carrier protein] reductase: NJ7G_0905, NJ7G_1491, NJ7G_1613, NJ7G_2417, NJ7G_3571, NJ7G_4371.
- 3-Oxohexadecanoyl-[acp] <=> (3R)-3-Hydroxypalmitoyl-[acyl-carrier protein]. (3R)-3-Hydroxypalmitoyl-[acyl-carrier protein] + NADP+ <=> 3-Oxohexadecanoyl-[acp] + NADPH + H+ (R04543, EC 1.1.1.100). Catalysed by 3-oxoacyl-[acyl-carrier protein] reductase: NJ7G_0905, NJ7G_1491, NJ7G_1613, NJ7G_2417, NJ7G_3571, NJ7G_4371.
- Acetyl-CoA <=> Malonyl-CoA. ATP + Acetyl-CoA + HCO3- <=> ADP + Orthophosphate + Malonyl-CoA (R00742, EC 6.4.1.2). Catalysed by acetyl-CoA/propionyl-CoA/long-chain acyl-CoA carboxylase, biotin carboxylase, biotin carboxyl carrier protein: NJ7G_1891, NJ7G_3376.
- Hexadecanoic acid => Palmitoyl-CoA. ATP + Hexadecanoic acid + CoA <=> AMP + Palmitoyl-CoA + Diphosphate (R01280, EC 6.2.1.3). Catalysed by long-chain-fatty-acid---CoA ligase: NJ7G_0111, NJ7G_0182, NJ7G_3331, NJ7G_3539.
- 3-Oxoacyl-[acyl-carrier protein] <=> (3R)-3-Hydroxyacyl-[acyl-carrier protein]. (3R)-3-Hydroxyacyl-[acyl-carrier protein] + NADP+ <=> 3-Oxoacyl-[acyl-carrier protein] + NADPH + H+ (R02767, EC 1.1.1.100). Catalysed by 3-oxoacyl-[acyl-carrier protein] reductase: NJ7G_0905, NJ7G_1491, NJ7G_1613, NJ7G_2417, NJ7G_3571, NJ7G_4371.
- 3-Oxostearoyl-[acp] <=> (3R)-3-Hydroxyoctadecanoyl-[acyl-carrier protein]. 3-Oxostearoyl-[acp] + NADPH + H+ <=> (3R)-3-Hydroxyoctadecanoyl-[acyl-carrier protein] + NADP+ (R07763, EC 1.1.1.100). Catalysed by 3-oxoacyl-[acyl-carrier protein] reductase: NJ7G_0905, NJ7G_1491, NJ7G_1613, NJ7G_2417, NJ7G_3571, NJ7G_4371.
- Long-chain fatty acid => Long-chain acyl-CoA. ATP + Long-chain fatty acid + CoA <=> AMP + Diphosphate + Long-chain acyl-CoA (R00390, EC 6.2.1.3). Catalysed by long-chain-fatty-acid---CoA ligase: NJ7G_0111, NJ7G_0182, NJ7G_3331, NJ7G_3539.

Modules complete in this genome
- beta-Oxidation, acyl-CoA synthesis (M00086)
